Ligand: HEBP1
Organism: Macaca mulatta

Receptors in cell-cell communication lists:
FPR3 (N-formyl peptide receptor 3 (Fragment)): listed by ConnectomeDB2025; inferred from the human pair; PMID 15623572